Nitrate Reduction VIII (SMP0350562)

Organism: Acinetobacter baumannii AYE
Category: Metabolite Pathway / Metabolic
Propagated by homology from SMP0002104

Summary
NADH dehydrogenase and nitrate reductase can form the anaerobic respiratory chain that can be used for transferring electrons from NADH to nitrate with proton-motive force across cytoplasmic membrane. In E. coli K-12, NDH-I and NDH-II is the two energy conserving NADH dehydrogenases that do not contribute to proton gradient; but both of the enzymes are involved in anaerobic nitrate respiration. NDH-I might be acted as proton pump for translocating 4H+ per NADH oxidised (2e-). In E. coli K-12, there are also two energy conserving (H+/e- = 1) nitrate reductases (nitrate reductase A (NRA) and nitrate reductase Z (NRZ)). Nitrate reductase A can express under the condition of high levels of nitrate in environment; while the expression of nitrate reductase Z doesn't depend on nitrate levels or anaerobiosis. Nitrate and hydrogen atom will be catalyzed to form nitrite and water during nitrate reduction.

Compounds and other labels in the diagram
"a menaquinol"; "a menaquinone"; Hydrogen Ion; NAD; NADH; NAD  H+; Nitrate; Nitrite; Water